Organism: Pseudonocardia benzenivorans CB1190. Proteins placed by automatic annotation (unreviewed entries).

Sub-pathway: pyridoxine 5'-phosphate from D-erythrose 4-phosphate
Step 3 of 5: phosphoserine transaminase (EC 2.6.1.52). Genes: serC (Psed_0609, F4CSB9)
  O-phospho-L-serine + 2-oxoglutarate = 3-phosphooxypyruvate + L-glutamate [RHEA:14329]
  4-(phosphooxy)-L-threonine + 2-oxoglutarate = (R)-3-hydroxy-2-oxo-4-phosphooxybutanoate + L-glutamate [RHEA:16573]

Pathway: pyridoxine 5'-phosphate biosynthesis (cofactor biosynthesis) in Pseudonocardia benzenivorans CB1190.
